L-leucine degradation in Armillaria ostoyae

Class: Amino-acid degradation. Proteins placed by automatic annotation (unreviewed entries).

Sub-pathway: (S)-3-hydroxy-3-methylglutaryl-CoA from 3-isovaleryl-CoA
Step 2 of 3: methylcrotonoyl-CoA carboxylase (EC 6.4.1.4). Genes: ARMOST_05637 (A0A284R0Q8)
  3-methylbut-2-enoyl-CoA + hydrogencarbonate + ATP = 3-methyl-(2E)-glutaconyl-CoA + ADP + phosphate + H(+) [RHEA:13589]
